L-leucine biosynthesis in Nocardioides baekrokdamisoli

Class: Amino-acid biosynthesis. Proteins placed by automatic annotation (unreviewed entries).

Sub-pathway: L-leucine from 3-methyl-2-oxobutanoate
Step 1 of 4: 2-isopropylmalate synthase (EC 2.3.3.13). Genes: leuA (Back2_03630, A0A3G9ICK1)
  3-methyl-2-oxobutanoate + acetyl-CoA + H2O = (2S)-2-isopropylmalate + CoA + H(+) [RHEA:21524]
Step 2 of 4: 3-isopropylmalate dehydratase (EC 4.2.1.33). Genes: leuC (Back2_24600, A0A3G9J0M3), leuD (Back2_24610, A0A3G9J423)
  (2R,3S)-3-isopropylmalate = (2S)-2-isopropylmalate [RHEA:32287]
Step 3 of 4: 3-isopropylmalate dehydrogenase (EC 1.1.1.85). Genes: leuB (Back2_24240, A0A3G9IGK6)
  (2R,3S)-3-isopropylmalate + NAD(+) = 4-methyl-2-oxopentanoate + CO2 + NADH [RHEA:32271]
Step 4 of 4: branched-chain-amino-acid transaminase (EC 2.6.1.42). Genes: ilvE (Back2_24250, A0A3G9J3C8)
  L-leucine + 2-oxoglutarate = 4-methyl-2-oxopentanoate + L-glutamate [RHEA:18321]
  L-isoleucine + 2-oxoglutarate = (S)-3-methyl-2-oxopentanoate + L-glutamate [RHEA:24801]
  L-valine + 2-oxoglutarate = 3-methyl-2-oxobutanoate + L-glutamate [RHEA:24813]
